Organism: Brachyspira intermedia PWSA, genome GCF_000223215.1 (Spirochaetota); 5 of 13 orthologous groups of one pathway present.

- PanD, Aspartate 1-decarboxylase (COG0853; EC 4.1.1.11): BINT_RS10145 (WP_041177397.1, 116 aa)
- PanC, Pantothenate synthetase (pantoate--beta-alanine ligase, AMP-forming) (COG0414; EC 6.3.2.1): BINT_RS12285 (WP_014488906.1, 278 aa)
- CoaBC, Phosphopantothenoylcysteine synthetase (COG0452; EC 4.1.1.36;EC 6.3.2.5): BINT_RS02060 (WP_014486902.1, 402 aa)
- CoaD, Phosphopantetheine adenylyltransferase (COG0669; EC 2.7.7.3): BINT_RS03190 (WP_014487117.1, 162 aa)
- CoaE, Dephospho-CoA kinase (COG0237; EC 2.7.1.24): BINT_RS01690 (WP_014486832.1, 66 aa), BINT_RS09850 (WP_014488428.1, 206 aa)
Not found in this genome: PanB (COG0413), PanE (COG1893), GadA (COG0076), aPPS (COG1701), CoaA (COG1072), PanK (COG5146), PoK (COG1829), CAB4 (COG1019)

Pathway or system: Pantothenate/CoA biosynthesis.
